# Staphylococcus aureus NRS146

Carbohydrate-active enzymes of this genome, by CAZy family (locus or protein name [GenBank protein]).
Taxonomy ID: 1280
Lineage: cellular organisms; Bacteria; Bacillati; Bacillota; Bacilli; Caryophanales; Staphylococcaceae; Staphylococcus
Glycoside Hydrolases (GH) in 12 proteins; GlycosylTransferases (GT) in 22 proteins; Polysaccharide Lyases (PL) in 1 proteins; Carbohydrate Esterases (CE) in 2 proteins; Carbohydrate-Binding Modules (CBM) in 6 proteins

GH1 (2): RK82_012555 [AUU54367.1]; RK82_008510 (LacG) [AUU53618.1]
GH13 (2): RK82_004935 [AUU52999.1]; RK82_013590 (TreC) [AUU54562.1]
GH32 (1): RK82_007630 [AUU53463.1]
GH73 (4): RK82_011055 [AUU54089.1]; RK82_009130 [AUU54662.1]; RK82_002435 [AUU52521.1]; RK82_006330 [AUU53264.1]
GH170 (1): RK82_012175 [AUU54691.1]
GHnc (2): RK82_010620 [AUU54007.1]; RK82_007960 [AUU53520.1]
GT2 (5): RK82_001055 [AUU52256.1]; RK82_010590 [AUU54002.1]; RK82_011165 (PgaC) [AUU54111.1]; RK82_000725 [AUU52190.1]; RK82_012510 [AUU54359.1]
GT4 (8): RK82_004665 (BshA) [AUU52947.1]; RK82_000285 [AUU52110.1]; RK82_012025 [AUU54269.1]; RK82_000280 [AUU52109.1]; RK82_002340 [AUU52502.1]; RK82_012010 [AUU54266.1]; RK82_011075 (GtfA) [AUU54093.1]; RK82_011855 [AUU54237.1]
GT8 (1): RK82_011070 (GtfB) [AUU54092.1]
GT26 (1): RK82_000705 [AUU52186.1]
GT28 (2): RK82_004455 [AUU52906.1]; RK82_002225 [AUU52483.1]
GT51 (3): RK82_004625 [AUU52939.1]; RK82_006070 [AUU53217.1]; RK82_007115 [AUU53370.1]
GT119 (2): RK82_002750 [AUU52582.1]; RK82_007890 [AUU53507.1]
PL8 (1): RK82_008580 [AUU53631.1]
CE4 (1): RK82_011175 (IcaB) [AUU54113.1]
CE9 (1): RK82_001040 (NagA) [AUU52253.1]
CBM50 (4): RK82_003475 [AUU52719.1]; RK82_011745 (SpA) [AUU54216.1]; RK82_001350 [AUU52314.1]; RK82_004795 [AUU52971.1]
CBM50+CBM50 (1): RK82_000855 [AUU52216.1]
CBM50+CBM50+CBM50 (1): RK82_013535 [AUU54552.1]